Carbohydrate metabolism > nucleotide sugar biosynthesis > nucleotide rhamnose biosynthesis > UDP-L-rhamnose synthase (RHM)
Zostera marina, MapMan bin assignment (PLAZA 5.0)

Identifier: 3.13.6.1
Parent bin: Carbohydrate metabolism > nucleotide sugar biosynthesis > nucleotide rhamnose biosynthesis

Genes assigned to this bin (2):
- Zosma04g08420
- Zosma06g00110
